Organism: Eragrostis tef
Source: PlantRegMap
Method: promoter motif matches that lie in conserved elements or pass the FunTFBS conservation filter

Targets with a functional binding site (FunTFBS) (14):
augustus_masked-scaffold4-abinit-gene-1.8, maker-scaffold398-augustus-gene-0.37, maker-scaffold5350-augustus-gene-1.50, maker-scaffold676-snap-gene-0.55, maker-scaffold640-snap-gene-1.26, maker-scaffold13917-augustus-gene-0.8, maker-scaffold2975-augustus-gene-1.36, snap_masked-scaffold6227-abinit-gene-0.8, maker-scaffold2975-snap-gene-1.39, maker-scaffold398-augustus-gene-0.32, maker-scaffold2437-snap-gene-0.23, augustus_masked-scaffold533-abinit-gene-1.2, maker-scaffold5350-augustus-gene-1.51, maker-scaffold5073-snap-gene-0.19

Targets with a motif in a conserved element (76):
augustus_masked-scaffold2426-abinit-gene-1.6, maker-scaffold9510-augustus-gene-0.5, maker-scaffold7282-augustus-gene-0.52, maker-scaffold10347-augustus-gene-1.19, maker-scaffold3548-augustus-gene-1.51, augustus_masked-scaffold1559-abinit-gene-0.0, maker-scaffold7700-augustus-gene-0.30, maker-scaffold4332-augustus-gene-0.39, maker-scaffold6163-augustus-gene-0.27, snap_masked-scaffold7094-abinit-gene-0.6, augustus_masked-scaffold6989-abinit-gene-0.3, maker-scaffold8077-augustus-gene-0.33, maker-scaffold781-snap-gene-2.41, maker-scaffold1052-augustus-gene-1.39, snap_masked-scaffold4940-abinit-gene-0.17, maker-scaffold7167-augustus-gene-0.42, augustus_masked-scaffold6031-abinit-gene-0.19, maker-scaffold9268-snap-gene-0.44, snap_masked-scaffold5714-abinit-gene-1.21, maker-scaffold7047-snap-gene-0.37, maker-scaffold4868-augustus-gene-0.11, augustus_masked-scaffold2897-abinit-gene-1.4, maker-scaffold1951-snap-gene-1.32, maker-scaffold390-snap-gene-0.38, maker-scaffold5060-snap-gene-0.36,
snap_masked-scaffold2638-abinit-gene-0.23, maker-scaffold5674-snap-gene-1.36, maker-scaffold48-augustus-gene-3.43, maker-scaffold5681-snap-gene-0.36, maker-scaffold2389-snap-gene-0.32, maker-scaffold1523-augustus-gene-2.46, maker-scaffold6031-augustus-gene-0.61, maker-scaffold1628-snap-gene-1.68, maker-scaffold493-augustus-gene-2.15, maker-scaffold4851-snap-gene-0.40, augustus_masked-scaffold5579-abinit-gene-0.2, snap_masked-scaffold8544-abinit-gene-0.22, snap_masked-scaffold1280-abinit-gene-1.22, snap_masked-scaffold404-abinit-gene-4.23, maker-scaffold3942-augustus-gene-1.40, maker-scaffold4627-augustus-gene-0.28, maker-scaffold3267-augustus-gene-1.24, maker-scaffold6345-augustus-gene-1.23, maker-scaffold4451-augustus-gene-2.60, snap_masked-scaffold6241-abinit-gene-0.21, augustus_masked-scaffold12238-abinit-gene-0.0, maker-scaffold7357-augustus-gene-0.21, maker-scaffold2205-snap-gene-1.47, maker-scaffold7419-snap-gene-0.31, augustus_masked-scaffold3007-abinit-gene-0.3,
maker-scaffold5674-augustus-gene-1.31, maker-scaffold2536-augustus-gene-0.40, maker-scaffold7058-augustus-gene-0.27, augustus_masked-scaffold1536-abinit-gene-1.1, maker-scaffold5224-snap-gene-0.31, maker-scaffold8077-snap-gene-0.36, maker-scaffold4983-augustus-gene-0.27, maker-scaffold5820-snap-gene-0.34, augustus_masked-scaffold481-abinit-gene-0.0, augustus_masked-scaffold42-abinit-gene-1.1, maker-scaffold2312-augustus-gene-1.56, augustus_masked-scaffold9982-abinit-gene-0.0, maker-scaffold17-snap-gene-1.55, snap_masked-scaffold6306-abinit-gene-0.13, maker-scaffold387-augustus-gene-1.23, maker-scaffold5866-augustus-gene-0.31, augustus_masked-scaffold629-abinit-gene-0.12, maker-scaffold4314-augustus-gene-0.31, augustus_masked-scaffold1535-abinit-gene-1.6, maker-scaffold2372-snap-gene-3.58, maker-scaffold2219-augustus-gene-1.26, snap_masked-scaffold1609-abinit-gene-1.4, maker-scaffold7405-snap-gene-0.12, maker-scaffold6812-snap-gene-2.27, maker-scaffold11926-snap-gene-0.33,
snap_masked-scaffold1690-abinit-gene-0.7

Regulon: maker-scaffold7347-snap-gene-2.18 targets
